EMBL GEMs Loktanella litorea DSM 29433: PHAs Metabolism
Organism: Loktanella litorea DSM 29433
18 reactions and 2 genes.
The model file names no subsystems; reactions are grouped by the subsystem or pathway that their identifiers have in BiGG, VMH, KEGG or MetaCyc, so a group may be only a fragment of its pathway.

- (R)-3-Hydroxydodecanoyl-[acyl-carrier protein] + CoA ⇌ Acyl carrier protein + (R)-3-Hydroxydodecanoyl-CoA in the cytosol. 3 Hydroxyacyl ACPCoA Transacylase, no gene assigned.
- (R)-3-Hydroxytetradecanoyl-[acyl-carrier protein] + CoA ⇌ Acyl carrier protein + (R)-3-hydroxytetradecanoyl-coa in the cytosol. 3 Hydroxyacyl ACPCoA Transacylase, no gene assigned.
- (R)-3-hydroxytetradecanoyl-coa + Medium-chain length Polyhydroxyalkanoate growing. → CoA + C14:0-Medium-chain length Polyhydroxyalkanoate. in the cytosol. PHAPC140, encoded by WP_090206599.1.
- CoA + C14:0-Medium-chain length Polyhydroxyalkanoate. → (R)-3-hydroxytetradecanoyl-coa + Medium-chain length Polyhydroxyalkanoate growing. in the cytosol. DPHAPC140, no gene assigned.
- 3-Oxotetradecanoyl-CoA + H+ + NADPH ⇌ NADP+ + (R)-3-hydroxytetradecanoyl-coa in the cytosol. 3R  3 Hydroxyacyl CoANADP oxidoreductase (EC 1.1.1.36), encoded by WP_090210551.1.
- (R)-Hydroxydecanoyl-CoA + Medium-chain length Polyhydroxyalkanoate growing. → CoA + C10:0-Medium-chain length Polyhydroxyalkanoate. in the cytosol. PHAPC100, encoded by WP_090206599.1.
- CoA + C10:0-Medium-chain length Polyhydroxyalkanoate. → (R)-Hydroxydecanoyl-CoA + Medium-chain length Polyhydroxyalkanoate growing. in the cytosol. DPHAPC100, no gene assigned.
- (R)-3-Hydroxydodecanoyl-CoA + Medium-chain length Polyhydroxyalkanoate growing. → CoA + C12:0-Medium-chain length Polyhydroxyalkanoate. in the cytosol. PHAPC120, encoded by WP_090206599.1.
- CoA + C12:0-Medium-chain length Polyhydroxyalkanoate. → (R)-3-Hydroxydodecanoyl-CoA + Medium-chain length Polyhydroxyalkanoate growing. in the cytosol. DPHAPC120, no gene assigned.
- 3-Oxododecanoyl-CoA + H+ + NADPH ⇌ NADP+ + (R)-3-Hydroxydodecanoyl-CoA in the cytosol. R  Hydroxyacyl CoANADP oxidoreductase, encoded by WP_090210551.1.
- (R)-Hydroxydodecanoyl-5-en-CoA + Medium-chain length Polyhydroxyalkanoate growing. → CoA + C12:1-Medium-chain length Polyhydroxyalkanoate. in the cytosol. PHAPC121, encoded by WP_090206599.1.
- CoA + C12:1-Medium-chain length Polyhydroxyalkanoate. → (R)-Hydroxydodecanoyl-5-en-CoA + Medium-chain length Polyhydroxyalkanoate growing. in the cytosol. DPHAPC121, no gene assigned.
- (R)-3-hydroxy-cis-myristol-7-eoyl-CoA + Medium-chain length Polyhydroxyalkanoate growing. → CoA + C14:1-Medium-chain length Polyhydroxyalkanoate. in the cytosol. PHAPC141, encoded by WP_090206599.1.
- CoA + C14:1-Medium-chain length Polyhydroxyalkanoate. → (R)-3-hydroxy-cis-myristol-7-eoyl-CoA + Medium-chain length Polyhydroxyalkanoate growing. in the cytosol. DPHAPC141, no gene assigned.
- (R)-Hydroxyhexanoyl-CoA + Medium-chain length Polyhydroxyalkanoate growing. → CoA + C6:0-Medium-chain length Polyhydroxyalkanoate in the cytosol. PHAPC60, encoded by WP_090206599.1.
- CoA + C6:0-Medium-chain length Polyhydroxyalkanoate → (R)-Hydroxyhexanoyl-CoA + Medium-chain length Polyhydroxyalkanoate growing. in the cytosol. DPHAPC60, no gene assigned.
- (R)-Hydroxyoctanoyl-CoA + Medium-chain length Polyhydroxyalkanoate growing. → CoA + C8:0-Medium-chain length Polyhydroxyalkanoate. in the cytosol. PHAPC80, encoded by WP_090206599.1.
- CoA + C8:0-Medium-chain length Polyhydroxyalkanoate. → (R)-Hydroxyoctanoyl-CoA + Medium-chain length Polyhydroxyalkanoate growing. in the cytosol. DPHAPC80, no gene assigned.